A KEGG organism pathway
Organism: Gluconobacter albidus (Prokaryotes > Bacteria > Alphaproteobacteria > Gluconobacter)
Projected from a reference pathway through KEGG orthologs, so not all of it need apply to this organism.

## Genes
  A0U94_07270: transcription-repair coupling factor [K03723; EC 5.6.2.4]
  A0U94_11930: ABC-ATPase UvrA [K03701]
  A0U94_03410: excinuclease ABC subunit B [K03702]
  A0U94_06240: excinuclease ABC subunit C [K03703]
  A0U94_06765: DNA helicase II [K03657; EC 5.6.2.4]
  A0U94_14985: DNA helicase II [K03657; EC 5.6.2.4]
  A0U94_02700: DNA polymerase I [K02335; EC 2.7.7.7]
  A0U94_07845: DNA ligase (NAD(+)) LigA [K01972; EC 6.5.1.2]

The pathway described above: Nucleotide excision repair - Gluconobacter albidus
KEGG pathway gal03420
Class: Genetic Information Processing > Replication and repair
